1823756.4 (emmamglass/ProbioticsAndWomensHealth): Thiamine metabolism
Organism: Peptidiphaga gingivicola
5 reactions and 8 genes.
The model file names no subsystems; reactions are grouped by the subsystem or pathway that their identifiers have in BiGG, VMH, KEGG or MetaCyc, so a group may be only a fragment of its pathway.
Identifiers like tpy:CQ11_00935 are KEGG genes, often of other species, which seem to stand in for this genome's matching genes.

reaction | equation | compartment | EC | gene rule | PMID
rxn27845_c: 1-Deoxy-D-Xylulose-5-Phosphate Synthase | Pyruvate + H+ + Glyceraldehyde3-phosphate → CO2 + 1-deoxy-D-xylulose5-phosphate | cytosol | 2.2.1.7 | tpy:CQ11_00935 | -
rxn33098_c: Rxnqt-4191.D | Thiamine phosphate + H2O → Thiamin + Phosphate + H+ | cytosol | 3.1.3.-, 3.1.3.100, 3.1.3.2 | llm:llmg_1854 or tpyo:X956_08190 or lsz:JCM16776_1792 or shi:Shel_01420 or psuu:Psuf_007680 | -
rxn32226_c: Thiamine Pyrophosphokinase | ATP + Thiamin ⇌ AMP + TPP + H+ | cytosol | 2.7.6.2 | sit:TM1040_1966 | -
rxn31790_c: Thiamin Diphosphate Phosphohydrolase | H2O + TPP ⇌ Phosphate + H+ + Thiamine phosphate | cytosol | 3.6.1.15 | tpyo:X956_08190 or lsz:JCM16776_1792 or shi:Shel_01420 or psuu:Psuf_007680 | -
rxn38718_c: ATP:thiamin-phosphate phosphotransferase | ATP + Thiamine phosphate → ADP + TPP | cytosol | 2.7.4.16 | actt:DDD63_04950 | -

Genes: llm:llmg_1854, tpyo:X956_08190, lsz:JCM16776_1792, shi:Shel_01420, psuu:Psuf_007680, sit:TM1040_1966, tpy:CQ11_00935, actt:DDD63_04950